Borrelia miyamotoi Yekat-19
===========================

Carbohydrate-active enzymes of this genome, by CAZy family (locus or protein name [GenBank protein]).
Taxonomy ID: 47466
Lineage: cellular organisms; Bacteria; Pseudomonadati; Spirochaetota; Spirochaetia; Spirochaetales; Borreliaceae; Borrelia
Glycoside Hydrolases (GH) in 6 proteins; GlycosylTransferases (GT) in 5 proteins; Carbohydrate Esterases (CE) in 1 proteins; Carbohydrate-Binding Modules (CBM) in 3 proteins

GH3 (2): EZU70_01175 [QBK65595.2]; EZU70_04220 [QBK66134.2]
GH23 (1): EZU70_02955 [QBK65909.1]
GH63 (1): EZU70_02385 [QBK65800.1]
GH77 (1): EZU70_03435 (MalQ) [QBK65993.1]
GHnc (1): EZU70_01620 [QBK65668.1]
GT4 (1): EZU70_02000 [QBK65737.1]
GT28 (1): EZU70_00405 (MurG) [QBK65461.1]
GT51 (1): EZU70_00585 [QBK65491.1]
GT119 (2): EZU70_00650 (RodA) [QBK65504.1]; EZU70_02740 (FtsW) [QBK66157.1]
CE9 (1): EZU70_03500 (NagA) [QBK66005.1]
CBM50 (1): EZU70_00430 [QBK65466.1]
CBM50+CBM50 (1): EZU70_02940 [QBK65906.1]
CBM50+CBM50+CBM50+CBM50+CBM50 (1): EZU70_01145 [QBK65590.2]